A KEGG organism pathway
Organism: Halobacteriovorax sp. BALOs_7 (Prokaryotes > Bacteria > Bdellovibrionota > Halobacteriovorax)
Genes are placed on KEGG's reference pathway by orthology. The organism may not use every step.

[Reactions]
  3-Hydroxy-3-(4-methylpent-3-en-1-yl)glutaryl-CoA => 7-Methyl-3-oxo-6-octenoyl-CoA. 3-Hydroxy-3-(4-methylpent-3-en-1-yl)glutaryl-CoA <=> 7-Methyl-3-oxo-6-octenoyl-CoA + Acetate (R08090, EC 4.1.3.4). Catalysed by hydroxymethylglutaryl-CoA lyase: BALOs_1946.
  (2E)-5-Methylhexa-2,4-dienoyl-CoA => 3-Hydroxy-5-methylhex-4-enoyl-CoA. (2E)-5-Methylhexa-2,4-dienoyl-CoA + H2O <=> 3-Hydroxy-5-methylhex-4-enoyl-CoA (R08093, EC 4.2.1.17). Catalysed by enoyl-CoA hydratase: paaF (BALOs_1958); 3-hydroxyacyl-CoA dehydrogenase / enoyl-CoA hydratase / 3-hydroxybutyryl-CoA epimerase: fadJ (BALOs_1617).
  3-Hydroxy-5-methylhex-4-enoyl-CoA => 5-Methyl-3-oxo-4-hexenoyl-CoA. 3-Hydroxy-5-methylhex-4-enoyl-CoA + NAD+ <=> 5-Methyl-3-oxo-4-hexenoyl-CoA + NADH + H+ (R08094, EC 1.1.1.35). Catalysed by 3-hydroxyacyl-CoA dehydrogenase / enoyl-CoA hydratase / 3-hydroxybutyryl-CoA epimerase: fadJ.
  cis-2-Methyl-5-isopropylhexa-2,5-dienoyl-CoA => 3-Hydroxy-2,6-dimethyl-5-methylene-heptanoyl-CoA. cis-2-Methyl-5-isopropylhexa-2,5-dienoyl-CoA + H2O <=> 3-Hydroxy-2,6-dimethyl-5-methylene-heptanoyl-CoA (R06411, EC 4.2.1.17). Catalysed by enoyl-CoA hydratase: paaF; 3-hydroxyacyl-CoA dehydrogenase / enoyl-CoA hydratase / 3-hydroxybutyryl-CoA epimerase: fadJ.
  trans-2-Methyl-5-isopropylhexa-2,5-dienoyl-CoA => 3-Hydroxy-2,6-dimethyl-5-methylene-heptanoyl-CoA. trans-2-Methyl-5-isopropylhexa-2,5-dienoyl-CoA + H2O <=> 3-Hydroxy-2,6-dimethyl-5-methylene-heptanoyl-CoA (R06412, EC 4.2.1.17). Catalysed by enoyl-CoA hydratase: paaF; 3-hydroxyacyl-CoA dehydrogenase / enoyl-CoA hydratase / 3-hydroxybutyryl-CoA epimerase: fadJ.

Name of this pathway: Pinene, camphor and geraniol degradation - Halobacteriovorax sp. BALOs_7
KEGG pathway hax00907
Class: Metabolism > Metabolism of terpenoids and polyketides
